Organism: Moritella yayanosii. Proteins placed by automatic annotation (unreviewed entries).

Sub-pathway: (S)-dihydroorotate from bicarbonate
Step 1 of 3: carbamoyl-phosphate synthase (glutamine-hydrolyzing) (EC 6.3.5.5); glutaminase (EC 3.5.1.2). Genes: carA (MORIYA_2125, A0A330LPH5)
  hydrogencarbonate + L-glutamine + 2 ATP + H2O = carbamoyl phosphate + L-glutamate + 2 ADP + phosphate + 2 H(+) [RHEA:18633]
  L-glutamine + H2O = L-glutamate + NH4(+) [RHEA:15889]
Step 1 of 3: carbamoyl-phosphate synthase (glutamine-hydrolyzing) (EC 6.3.5.5); carbamoyl-phosphate synthase (ammonia) (EC 6.3.4.16). Genes: carB (MORIYA_2124, A0A330LQ81)
  hydrogencarbonate + L-glutamine + 2 ATP + H2O = carbamoyl phosphate + L-glutamate + 2 ADP + phosphate + 2 H(+) [RHEA:18633]
  hydrogencarbonate + NH4(+) + 2 ATP = carbamoyl phosphate + 2 ADP + phosphate + 2 H(+) [RHEA:18029]
Step 2 of 3: aspartate carbamoyltransferase (EC 2.1.3.2). Genes: pyrB (MORIYA_2702, A0A330LQA8)
  carbamoyl phosphate + L-aspartate = N-carbamoyl-L-aspartate + phosphate + H(+) [RHEA:20013]
Step 3 of 3: dihydroorotase (EC 3.5.2.3). Genes: pyrC (MORIYA_4051, A0A330LV09)
  (S)-dihydroorotate + H2O = N-carbamoyl-L-aspartate + H(+) [RHEA:24296]

Sub-pathway: orotate from (S)-dihydroorotate (quinone route)
Step 1 of 1: dihydroorotate dehydrogenase (quinone) (EC 1.3.5.2). Genes: pyrD (MORIYA_0735, A0A330LKH2)
  (S)-dihydroorotate + a quinone = orotate + a quinol [RHEA:30187]

Sub-pathway: UMP from orotate
Step 1 of 2: orotate phosphoribosyltransferase (EC 2.4.2.10). Genes: pyrE (MORIYA_3150, A0A330LTS2)
  orotidine 5'-phosphate + diphosphate = orotate + 5-phospho-alpha-D-ribose 1-diphosphate [RHEA:10380]
Step 2 of 2: orotidine-5'-phosphate decarboxylase (EC 4.1.1.23). Genes: pyrF (MORIYA_0389, A0A330LI71)
  orotidine 5'-phosphate + H(+) = UMP + CO2 [RHEA:11596]

Pathway: UMP biosynthesis via de novo pathway (pyrimidine metabolism) in Moritella yayanosii.
